Toluene degradation - Brevundimonas staleyi
KEGG pathway bsta00623
Organism: Brevundimonas staleyi (Prokaryotes > Bacteria > Alphaproteobacteria > Brevundimonas)
Derived from the reference map by orthology, which does not show that the pathway is active here.
Class: Metabolism > Xenobiotics biodegradation and metabolism

Reactions:
  3-Chloro-2-methyldienelactone => 3-Chloro-2-methylmaleylacetate. 3-Chloro-2-methyldienelactone + H2O <=> 3-Chloro-2-methylmaleylacetate (R09220, EC 3.1.1.45). Catalysed by carboxymethylenebutenolidase: ACETK8_02295.
  2-Chloro-5-methyl-cis-dienelactone => 2-Chloro-5-methylmaleylacetate. 2-Chloro-5-methyl-cis-dienelactone + H2O <=> 2-Chloro-5-methylmaleylacetate (R09222, EC 3.1.1.45). Catalysed by carboxymethylenebutenolidase: ACETK8_02295.
